Organism: Davidia involucrata
Source: MapMan bin assignment (PLAZA 5.0)

Biosynthesis (17):
Dinv27389, Dinv37186, Dinv29465, Dinv39714, Dinv18763, Dinv05428, Dinv22065, Dinv27987, Dinv40764, Dinv18352, Dinv33695, Dinv14977, Dinv22257, Dinv24785, Dinv13897, Dinv25595, Dinv34995

Modification (2):
Dinv04047, Dinv26932

MapMan bin: Cell wall organisation > hemicellulose > arabinogalactan
Identifier: 21.2.5
Parent bin: Cell wall organisation > hemicellulose
Child terms with annotated genes: Cell wall organisation > hemicellulose > arabinogalactan > biosynthesis (17); Cell wall organisation > hemicellulose > arabinogalactan > modification (2)
